Oleoresin sesquiterpene volatiles biosynthesis

Organism: Daucus carota
Source: Plant Reactome R-DCA-1119328; GO: sesquiterpene biosynthetic process (GO:0051762)

Inferred computationally, by protein orthology, from the curated rice pathway; names of forms and residue numbers follow that pathway's proteins.

Part of: Secondary metabolism

Steps:

Step 1. trans->(E)-beta-caryophyllene+diphosphate
Equation: FAPP → PPi + (E)-beta-caryophyllene
Location: plastid stroma
Catalyst: Homologues of ent-sandaracopimaradiene synthase (LOC_OS12G30824.1), carbon-oxygen lyase activity, acting on phosphates (EC 4.2.3)
Where:
  FAPP = 2-trans,6-trans-farnesyl diphosphate(3-)
  (E)-beta-caryophyllene = (-)-beta-caryophyllene
  Homologues of ent-sandaracopimaradiene synthase (LOC_OS12G30824.1) = any of LOC108222343, LOC108219753

Participating genes (2): LOC108219753, LOC108222343